pyrimidine deoxyribonucleotides de novo biosynthesis III

Organism: Arabidopsis thaliana
Source: AraCyc 15.0
This pathway was predicted computationally in this organism.

Identifier: PWY-6545
Pathway class: Pyrimidine Deoxyribonucleotide De Novo Biosynthesis; Metabolic Clusters
Evidence: computational

Summary:
Supporting evidence for this pathway in Arabidopsis thaliana col: Enzyme(s) that catalyzes one or more of the key reactions in this pathway were predicted in Arabidopsis thaliana col. 

Summary from MetaCyc:

General Background

Pyrimidine and purine nucleoside triphosphates are the activated precursors of DNA and RNA. The pyrimidine deoxyribonucleoside triphosphates dCTP and dTTP are incorporated into DNA while the ribonucleoside triphosphates CTP and UTP are incorporated into RNA. In addition, their diphosphates form activated derivatives of other molecules, such as UDP-α-D-glucose, CMP-3-deoxy-β-D-manno-octulosonate and dTDP-α-D-fucopyranose, for use in biosynthesis of polysaccharides, glycoproteins and phospholipids [PMID 9576794, 12369616, 16024685, 16669783].

In addition to de novo biosynthesis, salvage pathways reutilize exogenous free bases and nucleosides and some of the resulting pyrimidine nucleotides can enter the de novo biosynthesis pathways (see pyrimidine ribonucleosides salvage I, pyrimidine nucleobases salvage I and pyrimidine deoxyribonucleosides salvage). The de novo biosynthetic pathways consume relatively large amounts of high energy phosphate and reducing power, and thus organisms prefer to use salvage pathways when possible. However, the de novo biosynthetic pathways are necessary when exogenous precursors are limiting. In order to conserve resources, the de novo pathways are regulated both by allosteric enzymes and at the gene expression level. These essential, evolutionarily conserved biosynthetic and salvage pathways are found in both prokaryotes and eukaryotes.

The pyrimidine nucleotide de novo biosynthetic pathway derives in part from the central metabolic precursors oxaloacetate and D-ribose 5-phosphate. L-aspartate, a precursor of pyrimidine ribonucleotides, is derived from oxaloacetate, which is generated in the TCA cycle.

About This Pathway

The pathway shown here is similar to pathway pyrimidine deoxyribonucleotides de novo biosynthesis I with the exception of the flavin-dependent thymidylate synthase reaction EC 2.1.1.148 (catalyzed by ThiX), which substitutes for the more common thymidylate synthase reaction EC 2.1.1.45 (catalyzed by ThiA).

In 2002 it was discovered that some organisms do not posses the thyA gene (named TYMS in animals), and instead have an alternate, novel flavin-dependent thymidylate synthase encoded by gene thyX.

Both thymidylate synthases catalyze a reductive methylation involving the transfer of the methylene group of 5,10-methylenetetrahydropteroyl mono-L-glutamate to the C5-position of dUMP and a two electron reduction of the methylene group to a methyl group. However, the reductive mechanisms of ThyA and ThyX are distinctly different. The ThyA reductive mechanism uses folate as both a 1-carbon donor and a source of reducing equivalents, producing dUMP and 7,8-dihydrofolate monoglutamate as products, and does not involve a flavin coenzyme or a third substrate. In contrast, the ThyX mechanism uses a flavin coenzyme as a source of reducing equivalents, which are derived from NADPH. This NAD(P)H oxidase uses FAD to mediate hydride transfer in a methylation reaction that results in tetrahydropteroyl mono-L-glutamate as a product, rather than the 7,8-dihydrofolate monoglutamate that is produced by ThyA. The chemical and kinetic mechanisms of ThyX and progress in the design of specific inhibitors are reviewed in [PMID 19643076]. Inhibitor design has been specifically addressed in [PMID 17216455, 18513963].

Homologs of the thyX gene have been identified in some eubacterial, archaeal, slime mold and viral genomes [PMID 12029065]. The genomes of some of these organisms contain only thyX, while others, such as those of Mycobacterium and Corynebacterium species, including Mycobacterium tuberculosis, Mycobacterium bovis and Corynebacterium glutamicum contain both thyA and thyX. The two proteins may function under different phases of the growth cycle (in [PMID 20636973, 12029065, 12193646, 16707489, 17890305] and reviewed in [PMID 12029066, 15046578, 19643076]).

Because ThyX is found in some important human and animal pathogens, it is of interest as a drug target [PMID 17216455]. Some of the bacterial pathogens that appear to posses only ThyX include Helicobacter pylori, Campylobacter jejuni, Rickettsia prowazekii, Borrelia burgdorferi, Treponema pallidum, Chlamydia pneumoniae, Chlamydia psittaci and Chlamydia trachomatis (in [PMID 12029065, 12791256]). Other bacteria that posses only ThyX include Rhodobacter capsulatus [PMID 17890305] and the hyperthermophiles Thermotoga maritima and Aquifex aeolicus [PMID 15046578].

Some archaea apparently posses only ThyX and others only ThyA. Those with only ThyX include Aeropyrum pernix, Pyrobaculum aerophilum, Pyrococcus abyssi, Pyrococcus furiosus, Pyrococcus horikoshii, Thermoplasma acidophilum, Thermoplasma volcanium, Sulfolobus solfataricus and Sulfolobus tokodaii [PMID 12029065, 15046578], and Halobacterium salinarum [PMID 12423760]. Conversely, archaea that possess only ThyA include Archaeoglobus fulgidus, Methanocaldococcus jannaschii, Methanopyrus kandleri, and Methanothermobacter thermautotrophicus [PMID 15046578]. It should be noted that many archaea do not contain the substrate tetrahydrofolate as shown in these pathways, and utilize chemically modified tetrahydromethanopterins instead [PMID 15046578].

ThyX shows no sequence homology with ThyA and substantially differs from ThyA in crystal structure and reaction mechanism. Evidence has been presented that ThyX is less catalytically efficient than ThyA and it may limit chromosomal replication in bacteria and archaea that posses it [PMID 18621705].

Reaction steps:
1. UDP + a reduced thioredoxin => dUDP + an oxidized thioredoxin + H2O (EC 1.17.4.1; UDPREDUCT-RXN)
   enzyme: ribonucleoside-diphosphate reductase, encoded by AT5G40942.1; evidence: experimental, PMID 16399800
   enzyme: ribonucleoside-diphosphate reductase, encoded by AT3G23580.1 + AT2G21790.1; cofactors: binuclear non-heme iron cluster; evidence: experimental, PMID 10542051, 17346262, 7821432
2. dUDP + ATP => dUTP + ADP (EC 2.7.4.6; DUDPKIN-RXN)
   enzyme: nucleoside-diphosphate kinase, encoded by AT4G09320.1; evidence: computational
3. H2O + dUTP => H+ + dUMP + diphosphate (EC 3.6.1.23, 3.6.1.9; DUTP-PYROP-RXN)
   enzyme: dUTP diphosphatase, encoded by DUT (AT3G46940); cofactors: Mg2+; evidence: experimental, PMID 17565183
   enzyme: deoxyuridine triphosphatase, encoded by AT3G46940.2; evidence: computational
4. dUMP + a 5,10-methylenetetrahydrofolate + NADPH + H+ => dTMP + a tetrahydrofolate + NADP+ (EC 2.1.1.148; RXN-8850)
   enzyme: flavin-dependent thymidylate synthase, encoded by AT3G55870.3; evidence: computational
5. dTMP + ATP => ADP + dTDP (EC 2.7.4.12, 2.7.4.13, 2.7.4.9; DTMPKI-RXN)
   enzyme: dTMP kinase, encoded by AT5G59440.3; evidence: computational
6. dTDP + ATP => dTTP + ADP (EC 2.7.4.6; DTDPKIN-RXN)
   enzyme: nucleoside-diphosphate kinase, encoded by AT4G09320.1; evidence: computational
7. H2O + CTP => H+ + phosphate + CDP (EC 3.6.1.15; RXN-12195)
   enzyme: CTP phosphatase, encoded by AT5G66005.3; evidence: computational
8. CDP + a reduced thioredoxin => dCDP + an oxidized thioredoxin + H2O (EC 1.17.4.1; CDPREDUCT-RXN)
   enzyme: ribonucleoside-diphosphate reductase, encoded by AT5G40942.1; evidence: experimental, PMID 16399800
   enzyme: ribonucleoside-diphosphate reductase, encoded by AT3G23580.1 + AT2G21790.1; cofactors: binuclear non-heme iron cluster; evidence: experimental, PMID 10542051, 17346262, 7821432
9. dCDP + ATP => dCTP + ADP (EC 2.7.4.6; DCDPKIN-RXN)
   enzyme: nucleoside-diphosphate kinase, encoded by AT4G09320.1; evidence: computational

Genes (25): RNR2B, RNR2A, RNR1, NDPK1, DUT1, AT3G55870, ZEU1, AT5G66005, AT4G29700, AT4G29690, AT4G29680, AT4G29710, AT2G22530, AT4G23900, AT1G17410, AT4G23895, NDPK3, NDPK2, APY1, APY2, AT2G02970, AT1G14250, AT4G19180, AT1G14230, AT1G14240
